Nitrate reduction (assimilation) in Sphaerobolus stellatus SS14

Class: Nitrogen metabolism. Proteins placed by automatic annotation (unreviewed entries).

Other members. Genes: M422DRAFT_61081 (A0A0C9U2D9)
